Isopentenyl diphosphate biosynthesis via DXP pathway in Leadbettera azotonutricia ZAS-9

Class: Isoprenoid biosynthesis. Proteins placed by automatic annotation (unreviewed entries).

Sub-pathway: isopentenyl diphosphate from 1-deoxy-D-xylulose 5-phosphate
Step 1 of 6: 1-deoxy-D-xylulose-5-phosphate reductoisomerase (EC 1.1.1.267). Genes: dxr (TREAZ_0622, F5YB07)
  2-C-methyl-D-erythritol 4-phosphate + NADP(+) = 1-deoxy-D-xylulose 5-phosphate + NADPH + H(+) [RHEA:13717]
Step 3 of 6: 4-(cytidine 5'-diphospho)-2-C-methyl-D-erythritol kinase (EC 2.7.1.148). Genes: ispE (TREAZ_3501, F5Y7D1)
  4-CDP-2-C-methyl-D-erythritol + ATP = 4-CDP-2-C-methyl-D-erythritol 2-phosphate + ADP + H(+) [RHEA:18437]
Step 4 of 6: 2-C-methyl-D-erythritol 2,4-cyclodiphosphate synthase (EC 4.6.1.12). Genes: ispF (TREAZ_3183, F5Y9T7)
  4-CDP-2-C-methyl-D-erythritol 2-phosphate = 2-C-methyl-D-erythritol 2,4-cyclic diphosphate + CMP [RHEA:23864]
Step 5 of 6: (E)-4-hydroxy-3-methylbut-2-enyl-diphosphate synthase (flavodoxin) (EC 1.17.7.3). Genes: ispG (TREAZ_0105, F5YFH2)
  (2E)-4-hydroxy-3-methylbut-2-enyl diphosphate + oxidized [flavodoxin] + H2O + 2 H(+) = 2-C-methyl-D-erythritol 2,4-cyclic diphosphate + reduced [flavodoxin] [RHEA:43604]
Step 6 of 6: 4-hydroxy-3-methylbut-2-enyl diphosphate reductase (EC 1.17.7.4). Genes: ispH (TREAZ_3379, F5Y8E1)
  dimethylallyl diphosphate + 2 oxidized [2Fe-2S]-[ferredoxin] + H2O = (2E)-4-hydroxy-3-methylbut-2-enyl diphosphate + 2 reduced [2Fe-2S]-[ferredoxin] + 2 H(+) [RHEA:24825]
  isopentenyl diphosphate + 2 oxidized [2Fe-2S]-[ferredoxin] + H2O = (2E)-4-hydroxy-3-methylbut-2-enyl diphosphate + 2 reduced [2Fe-2S]-[ferredoxin] + 2 H(+) [RHEA:24488]
